One subsystem of EMBL GEMs Oleiphilus messinensis ME102, a genome-scale metabolic model of Oleiphilus messinensis ME102: 5 reactions and 6 genes.
The model file names no subsystems; reactions are grouped by the subsystem or pathway that their identifiers have in BiGG, VMH, KEGG or MetaCyc, so a group may be only a fragment of its pathway.

1. Glutaminase, EC 6.3.5.5
   L-Glutamine + H2O => L-Glutamate + Ammonium  (periplasm)
   Genes: WP_087461153.1

2. Glutamine synthetase, EC 6.3.1.2
   ATP + L-Glutamate + Ammonium => ADP + L-Glutamine + H+ + Phosphate  (cytosol)
   Genes: WP_087459993.1

3. Glutaminase, EC 6.3.5.5
   L-Glutamine + H2O => L-Glutamate + Ammonium  (cytosol)
   Genes: WP_087462259.1

4. Glutamate dehydrogenase  NAD, EC 1.4.1.4
   L-Glutamate + H2O + Nicotinamide adenine dinucleotide => 2-Oxoglutarate + H+ + Nicotinamide adenine dinucleotide - reduced + Ammonium  (cytosol)
   Genes: WP_087461559.1

5. Glutamate synthase (NADPH), EC 1.4.1.13
   2-Oxoglutarate + L-Glutamine + H+ + Nicotinamide adenine dinucleotide phosphate - reduced => 2 L-Glutamate + Nicotinamide adenine dinucleotide phosphate  (cytosol)
   Genes: WP_087460047.1 and WP_087460048.1

Subsystem: Glutamate metabolism